UMP biosynthesis via salvage pathway in Blastococcus colisei

Class: Pyrimidine metabolism. Proteins placed by automatic annotation (unreviewed entries).

Sub-pathway: UMP from uracil
Step 1 of 1: uracil phosphoribosyltransferase (EC 2.4.2.9). Genes: upp (FHU33_0832, A0A543PBN9)
  UMP + diphosphate = 5-phospho-alpha-D-ribose 1-diphosphate + uracil [RHEA:13017]
